Organism: Chlamydomonas reinhardtii
Source: MapMan bin assignment (PLAZA 5.0)

Genes assigned to this bin (1):
- CHLRE_02g107850v5 (uncharacterized protein)

MapMan bin: Multi-process regulation > RAM (Regulation of Ace2 and Morphogenesis) signalling > NDR-activator component (MOB1/2)
Identifier: 27.12.2
Parent bin: Multi-process regulation > RAM (Regulation of Ace2 and Morphogenesis) signalling
